A KEGG organism pathway
Organism: Faecalibacillus intestinalis (Prokaryotes > Bacteria > other Bacillota > Faecalibacillus)
The steps and any description are KEGG's general ones. This genome's genes are matched to them by orthology.

## Reactions
- Cys-Gly => Glycine + L-Cysteine. Cys-Gly + H2O <=> L-Cysteine + Glycine (R00899, EC 3.4.13.-). Catalysed by dipeptidase D: pepD_1 (Fi14EGH31_18020).
- R-S-Cysteinylglycine => S-Substituted L-cysteine + Glycine. R-S-Cysteinylglycine + H2O <=> S-Substituted L-cysteine + Glycine (R04951, EC 3.4.13.-). Catalysed by dipeptidase D: pepD_1.

This pathway is Glutathione metabolism - Faecalibacillus intestinalis.
KEGG pathway fit00480
Class: Metabolism > Metabolism of other amino acids
